# D3ZX87
Organism: Rattus norvegicus (translated from human by orthology)
Identifier: D3ZX87

Regulation collected from pathway and interaction resources:
1. Signalling regulators without a cited paper, each activates D3ZX87: Eif5b, Eif6 [Wang]
2. A0A0G2JSI8 regulates transcription of D3ZX87 [HTRIdb; PMID 20610535]
3. Binding partners, no direction known: A0A8I5ZMQ8 [HINT, IntAct; PMID 24725430, 33961781, 35271311]; A0A8I6AAL9 [HINT, SPIKE; PMID 17353931, 33961781]; A6HJD2 [InnateDB, Lit-BM-17; PMID 11746496]; App [HINT, InnateDB; PMID 21244100, 21832049]; Ewsr1 [HPRD, SPIKE; PMID 16189514, 16713569]; Mageb1 [HINT, SPIKE; PMID 17353931, 33961781]; Mageb1l1 [HINT, SPIKE; PMID 17353931, 33961781]; Rpl19 [HINT, Wang; PMID 33961781, 35271311]; Rps16 [HINT, Wang; PMID 33961781, 35271311]